Solute transport > carrier-mediated transport > MFS superfamily > DHA-1 family > metal chelator transporter (ZIF/TOM)
Arabidopsis thaliana, MapMan bin assignment (MapMan store resource 532)

Identifier: 24.2.2.2.1
Parent bin: Solute transport > carrier-mediated transport > MFS superfamily > DHA-1 family

Genes assigned to this bin (3):
- ZIFL1 (zinc induced facilitator-like 1)
- ZIF1 (zinc induced facilitator 1)
- ZIFL2 (zinc induced facilitator-like 2)
